Prephenate biosynthesis in Photobacterium aquimaris

Class: Metabolic intermediate biosynthesis. Proteins placed by automatic annotation (unreviewed entries).

Sub-pathway: prephenate from chorismate
Step 1 of 1: chorismate mutase (EC 5.4.99.5); prephenate dehydrogenase (EC 1.3.1.12). Genes: tyrA (PAQU9191_02678, A0A1Y6KZA7)
  chorismate = prephenate [RHEA:13897]
  prephenate + NAD(+) = 3-(4-hydroxyphenyl)pyruvate + CO2 + NADH [RHEA:13869]
Step 1 of 1: chorismate mutase (EC 5.4.99.5); prephenate dehydratase (EC 4.2.1.51). Genes: pheA (PAQU9191_02679, A0A1Y6KYW6)
  chorismate = prephenate [RHEA:13897]
  prephenate + H(+) = 3-phenylpyruvate + CO2 + H2O [RHEA:21648]
